A KEGG organism pathway
Organism: Mycobacterium lacus (Prokaryotes > Bacteria > Actinomycetota > Mycobacterium)
The steps and any description are KEGG's general ones. This genome's genes are matched to them by orthology.
Only part of this genome's gene assignments is listed here.

Reactions
* Geranylgeranyl diphosphate => Prephytoene diphosphate. 2 Geranylgeranyl diphosphate <=> Diphosphate + Prephytoene diphosphate (R02065, EC 2.5.1.32). Catalysed by 15-cis-phytoene synthase: crtB (MLAC_33490).
* Prephytoene diphosphate => 15-cis-Phytoene. Prephytoene diphosphate <=> Diphosphate + 15-cis-Phytoene (R04218, EC 2.5.1.32). Catalysed by 15-cis-phytoene synthase: crtB.
* Prephytoene diphosphate => 15-cis-Phytoene. Prephytoene diphosphate <=> all-trans-Phytoene + Diphosphate (R07270, EC 2.5.1.32). Catalysed by 15-cis-phytoene synthase: crtB.

Name of this pathway: Carotenoid biosynthesis - Mycobacterium lacus
KEGG pathway mlj00906
Class: Metabolism > Metabolism of terpenoids and polyketides
